DTDP-L-rhamnose biosynthesis in Cellulophaga fucicola

Class: Carbohydrate biosynthesis. Proteins placed by automatic annotation (unreviewed entries).

Member: dTDP-4-dehydrorhamnose 3,5-epimerase (EC 5.1.3.13). Genes: SAMN05660313_02485 (A0A1K1QB82)
  dTDP-4-dehydro-6-deoxy-alpha-D-glucose = dTDP-4-dehydro-beta-L-rhamnose [RHEA:16969]
Member: dTDP-4-dehydrorhamnose reductase (EC 1.1.1.133). Genes: SAMN05660313_01066 (A0A1K1MZG8), SAMN05660313_02486 (A0A1K1Q967)
  dTDP-beta-L-rhamnose + NADP(+) = dTDP-4-dehydro-beta-L-rhamnose + NADPH + H(+) [RHEA:21796]
